L-leucine biosynthesis in Streptococcus salivarius K12

Class: Amino-acid biosynthesis. Proteins placed by automatic annotation (unreviewed entries).

Sub-pathway: L-leucine from 3-methyl-2-oxobutanoate
Step 1 of 4: 2-isopropylmalate synthase (EC 2.3.3.13). Genes: leuA (RSSL_01934, J7T727)
  3-methyl-2-oxobutanoate + acetyl-CoA + H2O = (2S)-2-isopropylmalate + CoA + H(+) [RHEA:21524]
Step 2 of 4: 3-isopropylmalate dehydratase (EC 4.2.1.33). Genes: leuD (RSSL_01930, J7TRE4), leuC (RSSL_01931, J7TY00)
  (2R,3S)-3-isopropylmalate = (2S)-2-isopropylmalate [RHEA:32287]
Step 3 of 4: 3-isopropylmalate dehydrogenase (EC 1.1.1.85). Genes: leuB (RSSL_01933, J7TI07)
  (2R,3S)-3-isopropylmalate + NAD(+) = 4-methyl-2-oxopentanoate + CO2 + NADH [RHEA:32271]
Step 4 of 4: branched-chain-amino-acid transaminase (EC 2.6.1.42). Genes: RSSL_01626 (J7T6J3)
  L-leucine + 2-oxoglutarate = 4-methyl-2-oxopentanoate + L-glutamate [RHEA:18321]
  L-isoleucine + 2-oxoglutarate = (S)-3-methyl-2-oxopentanoate + L-glutamate [RHEA:24801]
  L-valine + 2-oxoglutarate = 3-methyl-2-oxobutanoate + L-glutamate [RHEA:24813]
